Organism: Rhodobacter sphaeroides 2.4.1
Source: GCF_000012905Cyc 28.1 (computationally predicted pathway/genome database)

Steps:
1. uroporphyrinogen-III + 4 H+ => coproporphyrinogen III + 4 CO2 (EC 4.1.1.37)
   enzyme: uroporphyrinogen decarboxylase, encoded by hemE (RSP_0680)
2. 2 S-adenosyl-L-methionine + coproporphyrinogen III => protoporphyrinogen IX + 2 CO2 + 2 L-methionine + 2 5'-deoxyadenosine (EC 1.3.98.3)
   enzyme: coproporphyrinogen III oxidase, encoded by hemN1 (RSP_1224), hemN (RSP_0317), hemZ (RSP_0699)
3. 3 menaquinone + protoporphyrinogen IX [in] => 3 menaquinol + protoporphyrin IX [in] (EC 1.3.5.3)
   no enzyme is linked to this step in the database
4. ATP + protoporphyrin IX + Mg2+ + H2O => 3 H+ + Mg-protoporphyrin + phosphate + ADP (EC 6.6.1.1)
   enzyme: Mg chelatase-related protein, encoded by RSP_1816
   enzyme: Magnesium-chelatase, subunit D, encoded by bchD (RSP_0274)
   enzyme: Magnesium-chelatase, BchO, encoded by bchO (RSP_0275)
   enzyme: protoporphyrin IX magnesium-chelatase, encoded by bchI (RSP_0273)
5. S-adenosyl-L-methionine + Mg-protoporphyrin => S-adenosyl-L-homocysteine + magnesium-protoporphyrin IX 13-monomethyl ester (EC 2.1.1.11)
   enzyme: Mg-protoporphyrin IX methyltransferase, encoded by bchM (RSP_0289)
6. S-adenosyl-L-methionine + magnesium-protoporphyrin IX 13-monomethyl ester + H2O => 131-hydroxy-magnesium-protoporphyrin IX 13-monomethyl ester + 5'-deoxyadenosine + L-methionine + H+ (EC 1.14.13)
   enzyme: anaerobic Mg-protoporphyrin IX monomethyl ester oxidative cyclase, encoded by bchE (RSP_0281)
7. S-adenosyl-L-methionine + 131-hydroxy-magnesium-protoporphyrin IX 13-monomethyl ester => 131-oxo-magnesium-protoporphyrin IX 13-monomethyl ester + 5'-deoxyadenosine + L-methionine + H+ (EC 1.14.13)
   enzyme: anaerobic Mg-protoporphyrin IX monomethyl ester oxidative cyclase, encoded by bchE (RSP_0281)
8. S-adenosyl-L-methionine + 131-oxo-magnesium-protoporphyrin IX 13-monomethyl ester => 3,8-divinyl protochlorophyllide a + 5'-deoxyadenosine + L-methionine + 2 H+ (EC 1.14.13)
   enzyme: anaerobic Mg-protoporphyrin IX monomethyl ester oxidative cyclase, encoded by bchE (RSP_0281)
9. 3,8-divinyl protochlorophyllide a + 2 reduced ferredoxin [iron-sulfur] cluster + 2 ATP + 2 H2O => 3,8-divinyl chlorophyllide a + 2 oxidized ferredoxin [iron-sulfur] cluster + 2 ADP + 2 phosphate (EC 1.3.7.7)
   enzyme: ferredoxin protochlorophyllide reductase, encoded by bchL (RSP_0288) + bchB (RSP_0286) + bchN (RSP_0285)

Genes (13): hemE, hemN1, hemN, hemZ, RSP_1816, bchD, bchO, bchI, bchM, bchE, bchL, bchB, bchN

This is the pathway 3,8-divinyl-chlorophyllide a biosynthesis II (anaerobic)

Identifier: PWY-5531
Pathway class: Chlorophyllide a Biosynthesis
Linked pathways: uroporphyrinogen-III -> tetrapyrrole biosynthesis II (from glycine)
Evidence: computational
